Coenzyme metabolism > thiamine pyrophosphate biosynthesis > hydroxymethylpyrimidine diphosphate biosynthesis > bifunctional hydroxymethylpyrimidine kinase and thiamine-phosphate diphosphorylase (Th1)
Allium sativum, MapMan bin assignment (PLAZA 5.0)

Identifier: 7.2.1.2
Parent bin: Coenzyme metabolism > thiamine pyrophosphate biosynthesis > hydroxymethylpyrimidine diphosphate biosynthesis

Genes assigned to this bin (3):
- Asa6G06308
- Asa5G02407
- Asa4G04353
